Glutathione metabolism - Pseudomonas qingdaonensis
KEGG pathway pqi00480
Organism: Pseudomonas qingdaonensis (Prokaryotes > Bacteria > other Gammaproteobacteria > Pseudomonas)
The steps and any description are KEGG's general ones. This genome's genes are matched to them by orthology.
Only part of this genome's gene assignments is listed here.
Class: Metabolism > Metabolism of other amino acids

## Glutathione biosynthesis, glutamate => glutathione (module M00118, complete in this genome)
1) L-Glutamate => gamma-L-Glutamyl-L-cysteine. ATP + L-Glutamate + L-Cysteine <=> ADP + Orthophosphate + gamma-L-Glutamyl-L-cysteine (R00894, EC 6.3.2.2). Catalysed by glutamate---cysteine ligase: gshA (KH389_01055).
2) gamma-L-Glutamyl-L-cysteine => Glutathione. ATP + gamma-L-Glutamyl-L-cysteine + Glycine <=> ADP + Orthophosphate + Glutathione (R00497, EC 6.3.2.3). Catalysed by glutathione synthase: gshB (KH389_01945).

## Further reactions
  5-Oxoproline => L-Glutamate. ATP + 5-Oxoproline + 2 H2O <=> ADP + Orthophosphate + L-Glutamate (R00251, EC 3.5.2.9). Catalysed by 5-oxoprolinase (ATP-hydrolysing) subunit A: KH389_07560; 5-oxoprolinase (ATP-hydrolysing) subunit B: pxpB (KH389_07565).
  NADPH + Glutathione disulfide => NADP+ + Glutathione. 2 Glutathione + NADP+ <=> Glutathione disulfide + NADPH + H+ (R00115, EC 1.8.1.7). Catalysed by glutathione reductase (NADPH): gorA (KH389_11000), gorA (KH389_17305).
  Glutathione => Glutathione disulfide. Hydrogen peroxide + 2 Glutathione <=> Glutathione disulfide + 2 H2O (R00274, EC 1.11.1.9). Catalysed by glutathione peroxidase: KH389_04180, KH389_19470, KH389_20285.
  Glutathione => Cys-Gly + L-Glutamate. Glutathione + H2O <=> Cys-Gly + L-Glutamate (R00494, EC 3.4.19.13). Catalysed by gamma-glutamyltranspeptidase / glutathione hydrolase: ggt (KH389_03315), ggt (KH389_15950).
  Cys-Gly => Glycine + L-Cysteine. Cys-Gly + H2O <=> L-Cysteine + Glycine (R00899, EC 3.4.11.1, 3.4.11.2). Catalysed by leucyl aminopeptidase: KH389_05165; aminopeptidase N: pepN (KH389_18930).
  Glutathione + L-Amino acid => (5-L-Glutamyl)-L-amino acid + Cys-Gly. Glutathione + L-Amino acid <=> Cys-Gly + (5-L-Glutamyl)-L-amino acid (R01262, EC 2.3.2.2). Catalysed by gamma-glutamyltranspeptidase / glutathione hydrolase: ggt.
  RX + Glutathione => R-S-Glutathione. RX + Glutathione <=> Halide + R-S-Glutathione (R03522, EC 2.5.1.18). Catalysed by glutathione S-transferase: KH389_14430, KH389_19410, KH389_19715, KH389_21955, KH389_26105.
  R-S-Glutathione => R-S-Cysteinylglycine + L-Glutamate. R-S-Glutathione + H2O <=> R-S-Cysteinylglycine + L-Glutamate (R03916, EC 2.3.2.2). Catalysed by gamma-glutamyltranspeptidase / glutathione hydrolase: ggt.
  R-S-Cysteinylglycine => S-Substituted L-cysteine + Glycine. R-S-Cysteinylglycine + H2O <=> S-Substituted L-cysteine + Glycine (R04951, EC 3.4.11.1, 3.4.11.2). Catalysed by leucyl aminopeptidase: KH389_05165; aminopeptidase N: pepN.
  Glutathione <=> Cys-Gly + 5-Oxoproline (R11861, EC 4.3.2.7). Catalysed by glutathione-specific gamma-glutamylcyclotransferase: KH389_25950.
  NADP+ => NADPH. Isocitrate + NADP+ <=> 2-Oxoglutarate + CO2 + NADPH + H+ (R00267, EC 1.1.1.42). Catalysed by isocitrate dehydrogenase: icd (KH389_16460), KH389_16465.
  NADP+ => NADPH. 6-Phospho-D-gluconate + NADP+ <=> D-Ribulose 5-phosphate + CO2 + NADPH + H+ (R01528, EC 1.1.1.44). Catalysed by 6-phosphogluconate dehydrogenase: gnd (KH389_15415).
  NADP+ => NADPH. beta-D-Glucose 6-phosphate + NADP+ <=> D-Glucono-1,5-lactone 6-phosphate + NADPH + H+ (R02736, EC 1.1.1.363, 1.1.1.49). Catalysed by glucose-6-phosphate 1-dehydrogenase: zwf (KH389_05335), KH389_15410, KH389_26880.
  L-Ornithine => Putrescine. L-Ornithine <=> Putrescine + CO2 (R00670, EC 4.1.1.17). Catalysed by ornithine decarboxylase: KH389_04770.

## Modules complete in this genome
  Glutathione biosynthesis, glutamate => glutathione (M00118)
